Complex: Predicted complex CISD2-ST7
Organism: Homo sapiens
Complex Portal accession: CPX-23624

Components:
- CISD2 (CDGSH iron-sulfur domain-containing protein 2, UniProt Q8N5K1)
- ST7 (Suppressor of tumorigenicity 7 protein, UniProt Q9NRC1)

hu.MAP: huMAP3_01969.1
Evidence: machine learning method evidence used in automatic assertion (ECO:0008004)